IMP biosynthesis via salvage pathway in Mycobacterium innocens

Class: Purine metabolism. Proteins placed by automatic annotation (unreviewed entries).

Sub-pathway: IMP from hypoxanthine
Step 1 of 1: hypoxanthine phosphoribosyltransferase (EC 2.4.2.8). Genes: hpt (LAUMK13_04910, A0A498QIB2)
  GMP + diphosphate = guanine + 5-phospho-alpha-D-ribose 1-diphosphate [RHEA:25424]
  IMP + diphosphate = hypoxanthine + 5-phospho-alpha-D-ribose 1-diphosphate [RHEA:17973]
